AGORA2 Proteus vulgaris 08MAS1600: Fatty acid oxidation
Organism: Proteus vulgaris 08MAS1600
10 reactions and 6 genes.
Reactions are grouped by the subsystem they have in other AGORA2 strains.

reaction | equation | compartment | EC | gene rule | PMID
ACACT2r: acetyl-CoA C-acyltransferase (butanoyl-CoA) (r) | Acetyl-CoA + Butanoyl-CoA ⇌ 3-Oxohexanoyl-CoA + CoA | cytoplasm | 2.3.1.16 | Proteus_vulgaris_08MAS1600__.RAST.CDS.2636 or Proteus_vulgaris_08MAS1600__.RAST.CDS.422 or Proteus_vulgaris_08MAS1600__.RAST.CDS.2636 or Proteus_vulgaris_08MAS1600__.RAST.CDS.422 | -
ACACT3r: acetyl-CoA C-acyltransferase (hexanoyl-CoA) (r) | Acetyl-CoA + Hexanoyl-CoA (n-C6:0CoA) ⇌ 3-Oxooctanoyl-CoA + CoA | cytoplasm | 2.3.1.16 | Proteus_vulgaris_08MAS1600__.RAST.CDS.422 or Proteus_vulgaris_08MAS1600__.RAST.CDS.2636 | -
ACACT4r: acetyl-CoA C-acyltransferase (octanoyl-CoA) (r) | Acetyl-CoA + Octanoyl-CoA (n-C8:0CoA) ⇌ 3-Oxodecanoyl-CoA + CoA | cytoplasm | 2.3.1.16 | Proteus_vulgaris_08MAS1600__.RAST.CDS.2636 or Proteus_vulgaris_08MAS1600__.RAST.CDS.422 | -
ACACT5r: acetyl-CoA C-acyltransferase (decanoyl-CoA) (r) | Acetyl-CoA + Decanoyl-CoA (n-C10:0CoA) ⇌ 3-Oxododecanoyl-CoA + CoA | cytoplasm | 2.3.1.16 | Proteus_vulgaris_08MAS1600__.RAST.CDS.422 or Proteus_vulgaris_08MAS1600__.RAST.CDS.2636 | -
ACACT6r: acetyl-CoA C-acyltransferase (dodecanoyl-CoA) (r) | Acetyl-CoA + Dodecanoyl-CoA (n-C12:0CoA) ⇌ 3-Oxotetradecanoyl-CoA + CoA | cytoplasm | 2.3.1.16 | Proteus_vulgaris_08MAS1600__.RAST.CDS.2636 or Proteus_vulgaris_08MAS1600__.RAST.CDS.422 | -
ACACT7r: acetyl-CoA C-acyltransferase (tetradecanoyl-CoA) (r) | Acetyl-CoA + Tetradecanoyl-CoA (n-C14:0CoA) ⇌ 3-oxopalmitoyl-CoA(4-) + CoA | cytoplasm | 2.3.1.16 | Proteus_vulgaris_08MAS1600__.RAST.CDS.422 or Proteus_vulgaris_08MAS1600__.RAST.CDS.2636 | -
ACOATA: Acetyl Coenzyme A Acp Transacylase | acyl carrier protein + Acetyl-CoA ⇌ Acetyl-ACP + CoA | cytoplasm | 2.3.1.38 | Proteus_vulgaris_08MAS1600__.RAST.CDS.1179 and Proteus_vulgaris_08MAS1600__.RAST.CDS.1183 | -
BBTCOAOX: Butyrobetainyl-CoA conversion to crotonobetainyl-CoA | gamma-butyrobetainyl-CoA + NAD+ ⇌ crotonobetainyl-CoA + H+ + NADH | cytoplasm | - | - | -
CRNCBCT: crotonobetainyl-CoA: carnitine CoA transferase | L-Carnitine + crotonobetainyl-CoA ⇌ L-Carnitinyl-CoA + crotonobetaine | cytoplasm | 2.8.3.21 | Proteus_vulgaris_08MAS1600__.RAST.CDS.3213 | -
MCOATA: Malonyl Coenzyme A-Acp Transacylase | acyl carrier protein + Malonyl-CoA ⇌ CoA + Malonyl-[acyl-carrier protein] | cytoplasm | 2.3.1.85 | Proteus_vulgaris_08MAS1600__.RAST.CDS.1182 | -

Genes: Proteus_vulgaris_08MAS1600__.RAST.CDS.2636, Proteus_vulgaris_08MAS1600__.RAST.CDS.422, Proteus_vulgaris_08MAS1600__.RAST.CDS.1179, Proteus_vulgaris_08MAS1600__.RAST.CDS.1183, Proteus_vulgaris_08MAS1600__.RAST.CDS.3213, Proteus_vulgaris_08MAS1600__.RAST.CDS.1182